Organism: Paenibacillus ginsengarvi. Proteins placed by automatic annotation (unreviewed entries).

Sub-pathway: D-ribose 5-phosphate from D-ribulose 5-phosphate (non-oxidative stage)
Step 1 of 1: ribose-5-phosphate isomerase (EC 5.3.1.6). Genes: rpiA (D7M11_20105, A0A3B0C7Q8)
  aldehydo-D-ribose 5-phosphate = D-ribulose 5-phosphate [RHEA:14657]

Sub-pathway: D-glyceraldehyde 3-phosphate and beta-D-fructose 6-phosphate from D-ribose 5-phosphate and D-xylulose 5-phosphate (non-oxidative stage)
Step 2 of 3: transaldolase (EC 2.2.1.2). Genes: fsa (D7M11_13210, A0A3B0CJD2)
  D-sedoheptulose 7-phosphate + D-glyceraldehyde 3-phosphate = D-erythrose 4-phosphate + beta-D-fructose 6-phosphate [RHEA:17053]

Sub-pathway: D-ribulose 5-phosphate from D-glucose 6-phosphate (oxidative stage)
Step 1 of 3: glucose-6-phosphate dehydrogenase (NADP(+)) (EC 1.1.1.49); glucose-6-phosphate dehydrogenase [NAD(P)(+)] (EC 1.1.1.363). Genes: zwf (D7M11_32465, A0A3B0AXW6), zwf (D7M11_13200, A0A3B0CEE6)
  D-glucose 6-phosphate + NADP(+) = 6-phospho-D-glucono-1,5-lactone + NADPH + H(+) [RHEA:15841]
Step 3 of 3: phosphogluconate dehydrogenase (NADP(+)-dependent, decarboxylating) (EC 1.1.1.44). Genes: gndA (D7M11_01670, A0A3B0CTC8)
  6-phospho-D-gluconate + NADP(+) = D-ribulose 5-phosphate + CO2 + NADPH [RHEA:10116]

Pathway: pentose phosphate pathway (carbohydrate degradation) in Paenibacillus ginsengarvi.
